One subsystem of 9541 (GEMsforTrophicLevels), a genome-scale metabolic model of Macaca fascicularis: 20 reactions and 12 genes.

1. Very-Long-Chain 3-Oxoacyl Coenzyme A Synthase, EC 2.3.1.199
   H+ + malonyl-CoA + palmitoyl-CoA → 3-oxooctadecanoyl-CoA + CO2 + CoA  (cytosol)
   Genes: ELOVL4 or ELOVL3 or ELOVL7 or ELOVL2 or ELOVL6
   Evidence: PMID 16564093, 19505953, 17583696, 12032166, 11567032

2. HMR_2191, EC 1.1.1.330
   3-oxooctadecanoyl-CoA + H+ + NADPH → 3-hydroxyoctadecanoyl-CoA + NADP+  (cytosol)
   Genes: HSD17B12
   Evidence: PMID 10479480, 12482854

3. Very-Long-Chain (3R)-3-Hydroxyacyl Coenzyme A Dehydratase, EC 4.2.1.134
   3-hydroxyoctadecanoyl-CoA → (2E)-octadecenoyl-CoA + H2O  (cytosol)
   Genes: HACD3 or HIGD2A or HACD2 or HACD1 or HACD4
   Evidence: PMID 16564093, 4379659

4. HMR_2194, EC 1.3.1.93
   (2E)-octadecenoyl-CoA + H+ + NADPH → NADP+ + stearoyl-CoA  (cytosol)
   Genes: TECRL
   Evidence: PMID 12482854, 10479480

5. HMR_2201, EC 2.3.1.199
   H+ + malonyl-CoA + stearoyl-CoA → 3-oxoeicosanoyl-CoA + CO2 + CoA  (cytosol)
   Genes: ELOVL4 or ELOVL3 or ELOVL7 or ELOVL2 or ELOVL6
   Evidence: PMID 10479480

6. HMR_2202, EC 1.1.1.330
   3-oxoeicosanoyl-CoA + H+ + NADPH → 3-hydroxyeicosanoyl-CoA + NADP+  (cytosol)
   Genes: HSD17B12
   Evidence: PMID 10479480

7. HMR_2203, EC 4.2.1.134
   3-hydroxyeicosanoyl-CoA → (2E)-eicosenoyl-CoA + H2O  (cytosol)
   Genes: HACD3 or HIGD2A or HACD2 or HACD1 or HACD4
   Evidence: PMID 10479480

8. HMR_2204, EC 1.3.1.93
   (2E)-eicosenoyl-CoA + H+ + NADPH → eicosanoyl-CoA + NADP+  (cytosol)
   Genes: TECRL
   Evidence: PMID 10479480

9. HMR_2205, EC 2.3.1.199
   eicosanoyl-CoA + H+ + malonyl-CoA → 3-oxodocosanoyl-CoA + CO2 + CoA  (cytosol)
   Genes: ELOVL4 or ELOVL3 or ELOVL7 or ELOVL2 or ELOVL6
   Evidence: PMID 10479480, 19826053

10. HMR_2208, EC 1.1.1.330
   3-oxodocosanoyl-CoA + H+ + NADPH → 3-hydroxydocosanoyl-CoA + NADP+  (cytosol)
   Genes: HSD17B12
   Evidence: PMID 10479480

11. HMR_2209, EC 4.2.1.134
   3-hydroxydocosanoyl-CoA → (2E)-docosenoyl-CoA + H2O  (cytosol)
   Genes: HACD3 or HIGD2A or HACD2 or HACD1 or HACD4
   Evidence: PMID 10479480

12. Very-Long-Chain Enoyl Coenzyme A Reductase, EC 1.3.1.93
   (2E)-docosenoyl-CoA + H+ + NADPH → docosanoyl-CoA + NADP+  (cytosol)
   Genes: TECRL
   Evidence: PMID 10479480

13. Very-Long-Chain 3-Oxoacyl Coenzyme A Synthase, EC 2.3.1.199
   docosanoyl-CoA + H+ + malonyl-CoA → 3-oxotetracosanoyl-CoA + CO2 + CoA  (cytosol)
   Genes: ELOVL4 or ELOVL3 or ELOVL7 or ELOVL2 or ELOVL6
   Evidence: PMID 10479480

14. HMR_2212, EC 1.1.1.330
   3-oxotetracosanoyl-CoA + H+ + NADPH → 3-hydroxytetracosanoyl-CoA + NADP+  (cytosol)
   Genes: HSD17B12
   Evidence: PMID 10479480

15. HMR_2213, EC 4.2.1.134
   3-hydroxytetracosanoyl-CoA → (2E)-tetracosenoyl-CoA + H2O  (cytosol)
   Genes: HACD3 or HIGD2A or HACD2 or HACD1 or HACD4
   Evidence: PMID 10479480

16. HMR_2214, EC 1.3.1.93
   (2E)-tetracosenoyl-CoA + H+ + NADPH → NADP+ + tetracosanoyl-CoA  (cytosol)
   Genes: TECRL
   Evidence: PMID 10479480

17. Very-Long-Chain 3-Oxoacyl Coenzyme A Synthase, EC 2.3.1.199
   H+ + malonyl-CoA + tetracosanoyl-CoA → 3-oxohexacosanoyl-CoA + CO2 + CoA  (cytosol)
   Genes: ELOVL4 or ELOVL3 or ELOVL7 or ELOVL2 or ELOVL6
   Evidence: PMID 18728184, 16036915

18. Very-Long-Chain 3-Oxoacyl Coenzyme A Reductase, EC 1.1.1.330
   3-oxohexacosanoyl-CoA + H+ + NADPH → 3-hydroxyhexacosanoyl-CoA + NADP+  (cytosol)
   Genes: HSD17B12

19. Very-Long-Chain (3R)-3-Hydroxyacyl Coenzyme A Dehydratase, EC 4.2.1.134
   3-hydroxyhexacosanoyl-CoA → (2E)-hexacosenoyl-CoA + H2O  (cytosol)
   Genes: HACD3 or HIGD2A or HACD2 or HACD1 or HACD4

20. Very-Long-Chain Enoyl Coenzyme A Reductase, EC 1.3.1.93
   (2E)-hexacosenoyl-CoA + H+ + NADPH → hexacosanoyl-CoA + NADP+  (cytosol)
   Genes: TECRL

Genes: ELOVL4, ELOVL3, ELOVL7, ELOVL2, ELOVL6, HSD17B12, HACD3, HIGD2A, HACD2, HACD1, HACD4, TECRL

Subsystem: Fatty acid elongation (even-chain)